TRNA-queuosine biosynthesis in Rhodophyticola porphyridii

Class: tRNA modification. Proteins placed by automatic annotation (unreviewed entries).

Member: tRNA-guanosine(34) preQ1 transglycosylase (EC 2.4.2.29). Genes: tgt (D9R08_10220, A0A3L9Y5Y8)
  7-aminomethyl-7-carbaguanine + guanosine(34) in tRNA = 7-aminomethyl-7-carbaguanosine(34) in tRNA + guanine [RHEA:24104]
Member: S-adenosylmethionine:tRNA ribosyltransferase-isomerase (EC 2.4.99.17). Genes: queA (D9R08_10310, A0A3L9Y4V7)
  7-aminomethyl-7-carbaguanosine(34) in tRNA + S-adenosyl-L-methionine = epoxyqueuosine(34) in tRNA + adenine + L-methionine + 2 H(+) [RHEA:32155]
Member: epoxyqueuosine reductase (EC 1.17.99.6). Genes: queG (D9R08_00060, A0A3L9Y7Y2)
  epoxyqueuosine(34) in tRNA + AH2 = queuosine(34) in tRNA + A + H2O [RHEA:32159]
